Thiamine diphosphate biosynthesis in Maribacter caenipelagi

Class: Cofactor biosynthesis. Proteins placed by automatic annotation (unreviewed entries).

Sub-pathway: 4-methyl-5-(2-phosphoethyl)-thiazole from 5-(2-hydroxyethyl)-4-methylthiazole
Step 1 of 1: hydroxyethylthiazole kinase (EC 2.7.1.50). Genes: thiM (DFQ03_1680, A0A4R7D5R8)
  5-(2-hydroxyethyl)-4-methylthiazole + ATP = 4-methyl-5-(2-phosphooxyethyl)-thiazole + ADP + H(+) [RHEA:24212]

Sub-pathway: thiamine phosphate from 4-amino-2-methyl-5-diphosphomethylpyrimidine and 4-methyl-5-(2-phosphoethyl)-thiazole
Step 1 of 1: thiamine phosphate synthase (EC 2.5.1.3). Genes: thiE (DFQ03_1800, A0A4R7D4V1)
  4-methyl-5-(2-phosphooxyethyl)-thiazole + 4-amino-2-methyl-5-(diphosphooxymethyl)pyrimidine + H(+) = thiamine phosphate + diphosphate [RHEA:22328]
  2-[(2R,5Z)-2-carboxy-4-methylthiazol-5(2H)-ylidene]ethyl phosphate + 4-amino-2-methyl-5-(diphosphooxymethyl)pyrimidine + 2 H(+) = thiamine phosphate + CO2 + diphosphate [RHEA:47844]
  2-(2-carboxy-4-methylthiazol-5-yl)ethyl phosphate + 4-amino-2-methyl-5-(diphosphooxymethyl)pyrimidine + 2 H(+) = thiamine phosphate + CO2 + diphosphate [RHEA:47848]
Step 1 of 1: thiamine phosphate synthase (EC 2.5.1.3). Genes: thiE (DFQ03_1679, A0A4R7D232)
  2-(2-carboxy-4-methylthiazol-5-yl)ethyl phosphate + 4-amino-2-methyl-5-(diphosphooxymethyl)pyrimidine + 2 H(+) = thiamine phosphate + CO2 + diphosphate [RHEA:47848]
  2-[(2R,5Z)-2-carboxy-4-methylthiazol-5(2H)-ylidene]ethyl phosphate + 4-amino-2-methyl-5-(diphosphooxymethyl)pyrimidine + 2 H(+) = thiamine phosphate + CO2 + diphosphate [RHEA:47844]
  4-methyl-5-(2-phosphooxyethyl)-thiazole + 4-amino-2-methyl-5-(diphosphooxymethyl)pyrimidine + H(+) = thiamine phosphate + diphosphate [RHEA:22328]

Sub-pathway: thiamine diphosphate from thiamine phosphate
Step 1 of 1: thiamine-phosphate kinase (EC 2.7.4.16). Genes: thiL (DFQ03_0444, A0A4R7DFC7)
  thiamine phosphate + ATP = thiamine diphosphate + ADP [RHEA:15913]

Not placed at a step:
Member: thiazole synthase (EC 2.8.1.10). Genes: thiG (DFQ03_1799, A0A4R7D2Z7)
  [ThiS sulfur-carrier protein]-C-terminal-Gly-aminoethanethioate + 2-iminoacetate + 1-deoxy-D-xylulose 5-phosphate = [ThiS sulfur-carrier protein]-C-terminal Gly-Gly + 2-[(2R,5Z)-2-carboxy-4-methylthiazol-5(2H)-ylidene]ethyl phosphate + 2 H2O + H(+) [RHEA:26297]
Member: aminopyrimidine aminohydrolase (EC 3.5.99.2). Genes: DFQ03_1678 (A0A4R7D3Z8)
  4-amino-5-aminomethyl-2-methylpyrimidine + H2O = 4-amino-5-hydroxymethyl-2-methylpyrimidine + NH4(+) [RHEA:31799]
  thiamine + H2O = 5-(2-hydroxyethyl)-4-methylthiazole + 4-amino-5-hydroxymethyl-2-methylpyrimidine + H(+) [RHEA:17509]
